A KEGG organism pathway
Organism: Arboribacterium acericorticis IAD-21
The steps and any description are KEGG's general ones. This genome's genes are matched to them by orthology.
Only part of this genome's gene assignments is listed here.

## Reactions
* UDP-alpha-D-galactose <=> UDP-glucose. UDP-glucose <=> UDP-alpha-D-galactose (R00291, EC 5.1.3.2). Catalysed by UDP-glucose 4-epimerase: galE_2 (IAD21_02066).
* alpha-D-Galactosyl-(1->3)-1D-myo-inositol <=> D-Galactose + myo-Inositol. alpha-D-Galactosyl-(1->3)-1D-myo-inositol + H2O <=> myo-Inositol + D-Galactose (R01194, EC 3.2.1.22). Catalysed by alpha-galactosidase: agaA_1 (IAD21_02053), agaA_8 (IAD21_06324).
* Raffinose => Sucrose. Raffinose + H2O <=> D-Galactose + Sucrose (R01103, EC 3.2.1.22). Catalysed by alpha-galactosidase: agaA_1, agaA_8.
* Melibiose => D-Galactose + D-Glucose. Melibiose + H2O <=> D-Galactose + D-Glucose (R01101, EC 3.2.1.22). Catalysed by alpha-galactosidase: agaA_1, agaA_8.
* Stachyose => D-Galactose + Raffinose. Stachyose + H2O <=> Raffinose + D-Galactose (R03634, EC 3.2.1.22). Catalysed by alpha-galactosidase: agaA_1, agaA_8.
* D-Gal alpha 1->6D-Gal alpha 1->6D-Glucose => Melibiose + D-Galactose. D-Gal alpha 1->6D-Gal alpha 1->6D-Glucose + H2O <=> D-Galactose + Melibiose (R05549, EC 3.2.1.22). Catalysed by alpha-galactosidase: agaA_1, agaA_8.
* 3-beta-D-Galactosyl-sn-glycerol <=> Glycerol + D-Galactose. 3-beta-D-Galactosyl-sn-glycerol + H2O <=> D-Galactose + Glycerol (R01104, EC 3.2.1.22). Catalysed by alpha-galactosidase: agaA_1, agaA_8.
* Epimelibiose <=> D-Mannose + D-Galactose. Epimelibiose + H2O <=> D-Mannose + D-Galactose (R01329, EC 3.2.1.22). Catalysed by alpha-galactosidase: agaA_1, agaA_8.
* Melibiitol <=> D-Sorbitol + D-Galactose. Melibiitol + H2O <=> D-Sorbitol + D-Galactose (R02926, EC 3.2.1.22). Catalysed by alpha-galactosidase: agaA_1, agaA_8.

This pathway is Galactose metabolism - Arboribacterium acericorticis IAD-21.
KEGG pathway aacr00052
Class: Metabolism > Carbohydrate metabolism
